Lipoprotein biosynthesis (diacylglyceryl transfer) in Salipiger mucosus DSM 16094

Class: Protein modification. Proteins placed by automatic annotation (unreviewed entries).

Member: phosphatidylglycerol--prolipoprotein diacylglyceryl transferase (EC 2.5.1.145). Genes: lgt (Salmuc_03207, S9Q7R7), lgt (Salmuc_03926, S9RJL7)
  L-cysteinyl-[prolipoprotein] + a 1,2-diacyl-sn-glycero-3-phospho-(1'-sn-glycerol) = an S-1,2-diacyl-sn-glyceryl-L-cysteinyl-[prolipoprotein] + sn-glycerol 1-phosphate + H(+) [RHEA:56712]
